One subsystem of EMBL GEMs Bacillus abyssalis DSM 25875, a genome-scale metabolic model of Bacillus abyssalis DSM 25875: 3 reactions and 3 genes.
The model file names no subsystems; reactions are grouped by the subsystem or pathway that their identifiers have in BiGG, VMH, KEGG or MetaCyc, so a group may be only a fragment of its pathway.

reaction | equation | compartment | EC | gene rule | PMID
Adenylate kinase (Inorganic triphosphate) | AMP + Inorganic triphosphate <-> ADP + Diphosphate | cytosol | 2.7.4.3 | WP_078415015.1 | -
CMP deaminase | CMP + H+ + H2O -> Ammonium + UMP | cytosol | 3.5.4.12 | WP_078413836.1 | -
CTP synthase  NH3 | ATP + Ammonium + UTP -> ADP + CTP + 2 H+ + Phosphate | cytosol | 6.3.4.2 | WP_078414439.1 | -

Subsystem: Nucleotide Metabolism